Organism: Glycomyces sambucus. Proteins placed by automatic annotation (unreviewed entries).

Sub-pathway: 2-amino-4-hydroxy-6-hydroxymethyl-7,8-dihydropteridine diphosphate from 7,8-dihydroneopterin triphosphate
Step 3 of 4: dihydroneopterin aldolase (EC 4.1.2.25). Genes: SAMN05216298_2542 (A0A1G9H1N2)
  7,8-dihydroneopterin = 6-hydroxymethyl-7,8-dihydropterin + glycolaldehyde [RHEA:10540]
Step 4 of 4: 2-amino-4-hydroxy-6-hydroxymethyldihydropteridine diphosphokinase (EC 2.7.6.3). Genes: SAMN05216298_2541 (A0A1G9H0L9)
  6-hydroxymethyl-7,8-dihydropterin + ATP = (7,8-dihydropterin-6-yl)methyl diphosphate + AMP + H(+) [RHEA:11412]

Sub-pathway: 7,8-dihydrofolate from 2-amino-4-hydroxy-6-hydroxymethyl-7,8-dihydropteridine diphosphate and 4-aminobenzoate
Step 1 of 2: dihydropteroate synthase (EC 2.5.1.15). Genes: SAMN05216298_3510 (A0A1G9JAG9)
  (7,8-dihydropterin-6-yl)methyl diphosphate + 4-aminobenzoate = 7,8-dihydropteroate + diphosphate [RHEA:19949]

Not placed at a step:
Other members. Genes: SAMN05216298_4255 (A0A1G9KUV3)

Pathway: tetrahydrofolate biosynthesis (cofactor biosynthesis) in Glycomyces sambucus.
